Pathway: Pantothenate and CoA biosynthesis - Durio zibethinus (durian)
KEGG pathway dzi00770
Organism: Durio zibethinus (durian) (Eukaryotes > Plants > Eudicots > Mallow family)
Derived from the reference map by orthology, which does not show that the pathway is active here.
Class: Metabolism > Metabolism of cofactors and vitamins

Coenzyme A biosynthesis, pantothenate => CoA (module M00120, complete in this genome):
1. Pantothenate => D-4'-Phosphopantothenate. ATP + Pantothenate <=> ADP + D-4'-Phosphopantothenate (R03018, EC 2.7.1.33). Catalysed by type II pantothenate kinase: 111287720, 111317874.
2. D-4'-Phosphopantothenate => (R)-4'-Phosphopantothenoyl-L-cysteine. ATP + D-4'-Phosphopantothenate + L-Cysteine <=> AMP + Diphosphate + (R)-4'-Phosphopantothenoyl-L-cysteine (R04230, EC 6.3.2.51). Catalysed by phosphopantothenate---cysteine ligase (ATP): 111299830, 111311261, 111315600.
3. (R)-4'-Phosphopantothenoyl-L-cysteine => Pantetheine 4'-phosphate. (R)-4'-Phosphopantothenoyl-L-cysteine <=> Pantetheine 4'-phosphate + CO2 (R03269, EC 4.1.1.36). Catalysed by phosphopantothenoylcysteine decarboxylase: 111311289, 111315355.
4. Pantetheine 4'-phosphate <=> Dephospho-CoA. ATP + Pantetheine 4'-phosphate <=> Diphosphate + Dephospho-CoA (R03035, EC 2.7.7.3). Catalysed by pantetheine-phosphate adenylyltransferase: 111316470, 111317188.
5. Dephospho-CoA => CoA. ATP + Dephospho-CoA <=> ADP + CoA (R00130, EC 2.7.1.24). Catalysed by dephospho-CoA kinase: 111314145.

Pyrimidine degradation, uracil => beta-alanine, thymine => 3-aminoisobutanoate (module M00046, complete in this genome):
1. Uracil <=> 5,6-Dihydrouracil. 5,6-Dihydrouracil + NADP+ <=> Uracil + NADPH + H+ (R00978, EC 1.3.1.2). Catalysed by dihydropyrimidine dehydrogenase (NADP+): 111282270, PYD1 (111311393).
2. 5,6-Dihydrouracil => 3-Ureidopropionate. 5,6-Dihydrouracil + H2O <=> 3-Ureidopropionate (R02269, EC 3.5.2.2). Catalysed by dihydropyrimidinase: PYD2 (111286000).
3. 3-Ureidopropionate => beta-Alanine. 3-Ureidopropionate + H2O <=> beta-Alanine + CO2 + Ammonia (R00905, EC 3.5.1.6). Catalysed by beta-ureidopropionase: 111282408.
4. New starting compound: Thymine => (R)-5,6-Dihydrothymine. (R)-5,6-Dihydrothymine + NADP+ <=> Thymine + NADPH + H+ (R01415, EC 1.3.1.2). Catalysed by dihydropyrimidine dehydrogenase (NADP+): 111282270, PYD1.
5. (R)-5,6-Dihydrothymine => (R)-3-Ureidoisobutyrate. (R)-5,6-Dihydrothymine + H2O <=> (R)-3-Ureidoisobutyrate (R03055, EC 3.5.2.2). Catalysed by dihydropyrimidinase: PYD2.
6. (R)-3-Ureidoisobutyrate => (R)-3-Amino-2-methylpropanoate. (R)-3-Ureidoisobutyrate + H2O <=> (R)-3-Amino-2-methylpropanoate + CO2 + Ammonia (R04666, EC 3.5.1.6). Catalysed by beta-ureidopropionase: 111282408.

Pantothenate biosynthesis, 2-oxoisovalerate/spermine => pantothenate (module M00913, partly present):
1. 3-Methyl-2-oxobutanoic acid => 2-Dehydropantoate. 5,10-Methylenetetrahydrofolate + 3-Methyl-2-oxobutanoic acid + H2O <=> Tetrahydrofolate + 2-Dehydropantoate (R01226, EC 2.1.2.11). Catalysed by 3-methyl-2-oxobutanoate hydroxymethyltransferase: 111288591, 111304785.
2. 2-Dehydropantoate <=> (R)-Pantoate. Reaction R02472. No gene is listed for this step.
3. New starting compound: Spermine => 3-Aminopropanal. Spermine + Oxygen + H2O <=> Spermidine + 3-Aminopropanal + Hydrogen peroxide (R09076, EC 1.5.3.17). Catalysed by polyamine oxidase: 111291899, PAO4 (111305825).
4. 3-Aminopropanal => beta-Alanine. 3-Aminopropanal + NAD+ + H2O <=> beta-Alanine + NADH + H+ (R00904, EC 1.2.1.3). Catalysed by aldehyde dehydrogenase (NAD+): 111279172, 111283062, 111287532, 111287719, 111289111, 111289911, 111291759, 111298298, 111299735, 111303999, 111306928, 111315650, ALDH3F1 (111317221), 111317858.
5. (R)-Pantoate + beta-Alanine => Pantothenate. ATP + (R)-Pantoate + beta-Alanine <=> AMP + Diphosphate + Pantothenate (R02473, EC 6.3.2.1). Catalysed by pantoate--beta-alanine ligase: 111283680.

Further reactions:
  L-Valine <=> 3-Methyl-2-oxobutanoic acid. L-Valine + 2-Oxoglutarate <=> 3-Methyl-2-oxobutanoic acid + L-Glutamate (R01214, EC 2.6.1.42). Catalysed by branched-chain amino acid aminotransferase: 111298171, 111299918, 111308180, 111308626, 111312518, 111315482, 111317033.
  Pantetheine 4'-phosphate <=> Dephospho-CoA. Dephospho-CoA + H2O <=> Pantetheine 4'-phosphate + AMP (R03036, EC 3.6.1.9). Catalysed by ectonucleotide pyrophosphatase/phosphodiesterase family member 1/3: 111284529, 111300869.
  CoA + Apo-[acyl-carrier protein] => Acyl-carrier protein + Adenosine 3',5'-bisphosphate. CoA + Apo-[acyl-carrier protein] <=> Adenosine 3',5'-bisphosphate + Acyl-carrier protein (R01625, EC 2.7.8.-). Catalysed by 4'-phosphopantetheinyl transferase: 111296308.
  Pyruvate => (S)-2-Acetolactate. (S)-2-Acetolactate + CO2 <=> 2 Pyruvate (R00226, EC 2.2.1.6). Catalysed by acetolactate synthase I/II/III large subunit: 111279230, 111288306, 111302506, 111307744, 111307745; acetolactate synthase I/III small subunit: 111278013, 111307647.
  (S)-2-Acetolactate => (R)-2,3-Dihydroxy-3-methylbutanoate. (R)-2,3-Dihydroxy-3-methylbutanoate + NADP+ <=> (S)-2-Acetolactate + NADPH + H+ (R04439, EC 1.1.1.86). Catalysed by ketol-acid reductoisomerase: 111292296, 111299712, 111316797.
  (R)-2,3-Dihydroxy-3-methylbutanoate => 3-Methyl-2-oxobutanoic acid. (R)-2,3-Dihydroxy-3-methylbutanoate <=> 3-Methyl-2-oxobutanoic acid + H2O (R04441, EC 4.2.1.9). Catalysed by dihydroxy-acid dehydratase: 111279950, 111289110, 111307893.
  Pantetheine => Pantetheine 4'-phosphate. ATP + Pantetheine <=> ADP + Pantetheine 4'-phosphate (R02971, EC 2.7.1.33). Catalysed by type II pantothenate kinase: 111287720, 111317874.
  N-((R)-Pantothenoyl)-L-cysteine => (R)-4'-Phosphopantothenoyl-L-cysteine. ATP + N-((R)-Pantothenoyl)-L-cysteine <=> ADP + (R)-4'-Phosphopantothenoyl-L-cysteine (R04391, EC 2.7.1.33). Catalysed by type II pantothenate kinase: 111287720, 111317874.

Modules complete in this genome:
  Valine/isoleucine biosynthesis, pyruvate => valine / 2-oxobutanoate => isoleucine (M00019)
  Pyrimidine degradation, uracil => beta-alanine, thymine => 3-aminoisobutanoate (M00046)
  Coenzyme A biosynthesis, pantothenate => CoA (M00120)
